L-valine biosynthesis in Sphingopyxis fribergensis

Class: Amino-acid biosynthesis. Proteins placed by automatic annotation (unreviewed entries).

Sub-pathway: L-valine from pyruvate
Step 1 of 4: acetolactate synthase (EC 2.2.1.6). Genes: ilvH (SKP52_12120, A0A0A7PH72), ilvI (SKP52_12115, A0A0A7PJB4)
  2 pyruvate + H(+) = (2S)-2-acetolactate + CO2 [RHEA:25249]
Step 2 of 4: ketol-acid reductoisomerase (NADP(+)) (EC 1.1.1.86); ketol-acid reductoisomerase [NAD(P)(+)] (EC 1.1.1.383). Genes: ilvC (SKP52_12125, A0A0A7PH46)
  (2R)-2,3-dihydroxy-3-methylbutanoate + NADP(+) = (2S)-2-acetolactate + NADPH + H(+) [RHEA:22068]
  (2R,3R)-2,3-dihydroxy-3-methylpentanoate + NADP(+) = (S)-2-ethyl-2-hydroxy-3-oxobutanoate + NADPH + H(+) [RHEA:13493]
Step 3 of 4: dihydroxy-acid dehydratase (EC 4.2.1.9). Genes: ilvD (SKP52_09130, A0A0A7PHR1)
  (2R,3R)-2,3-dihydroxy-3-methylpentanoate = (S)-3-methyl-2-oxopentanoate + H2O [RHEA:27694]
  (2R)-2,3-dihydroxy-3-methylbutanoate = 3-methyl-2-oxobutanoate + H2O [RHEA:24809]
Step 4 of 4: branched-chain-amino-acid transaminase (EC 2.6.1.42). Genes: ilvE (SKP52_03830, A0A0A7PCI0)
  L-isoleucine + 2-oxoglutarate = (S)-3-methyl-2-oxopentanoate + L-glutamate [RHEA:24801]
  L-valine + 2-oxoglutarate = 3-methyl-2-oxobutanoate + L-glutamate [RHEA:24813]
  L-leucine + 2-oxoglutarate = 4-methyl-2-oxopentanoate + L-glutamate [RHEA:18321]
